EMBL GEMs Paludisphaera borealis PX4: Aromatic Compound degradation
Organism: Paludisphaera borealis PX4
4 reactions and 4 genes.
The model file names no subsystems; reactions are grouped by the subsystem or pathway that their identifiers have in BiGG, VMH, KEGG or MetaCyc, so a group may be only a fragment of its pathway.

1. Benzaldehyde dehydrogenase, EC 1.2.1.29
   H2O + NAD+ + Benzaldehyde → 2 H+ + NADH + Benzoate  (cytosol)
   Genes: WP_076345431.1

2. Succinyl:benzoate CoA transferase
   4 H+ + Succinyl-CoA + Benzoate ⇌ Succinate + Benzoyl-CoA  (cytosol)

3. Succinyl:4-hydroxybenzoate CoA transferase
   4-Hydroxybenzoate + Succinyl-CoA ⇌ Succinate + 4 hydroxybenoyl CoA  (cytosol)

4. 4-hydroxybenzoylCoA reducatse
   6 H+ + 4 hydroxybenoyl CoA + Ferredoxin (reduced form 4:2) → H2O + Benzoyl-CoA + Ferredoxin (oxidized form 4:2)  (cytosol)
   Genes: WP_076345224.1 and WP_076345226.1 and WP_076345228.1

Genes: WP_076345224.1, WP_076345226.1, WP_076345228.1, WP_076345431.1